One subsystem of KBase model GCF_000404165.1, a genome-scale metabolic model of Methanobrevibacter sp. AbM4: 11 reactions and 11 genes.
The model file names no subsystems; reactions are grouped by the subsystem or pathway that their identifiers have in BiGG, VMH, KEGG or MetaCyc, so a group may be only a fragment of its pathway.

1. 5-Amino-2-oxopentanoate:2-oxoglutarate aminotransferase, EC 2.6.1.9
   2-Oxoglutarate + L-histidinol-phosphate <=> L-Glutamate + imidazole acetol-phosphate  (cytosol)
   Genes: ABM4_RS07230 and hisC

2. 1-(5-phospho-D-ribosyl)-ATP:diphosphate phospho-alpha-D-ribosyl-transferase, EC 2.4.2.17
   ATP + PRPP => PPi + H+ + Phosphoribosyl-ATP  (cytosol)
   Genes: hisG

3. Phosphoribosyl-ATP pyrophosphohydrolase, EC 3.6.1.31
   H2O + Phosphoribosyl-ATP => PPi + 2 H+ + Phosphoribosyl-AMP  (cytosol)
   Genes: hisE and hisI

4. 1-(5-phospho-D-ribosyl)-AMP 1,6-hydrolase, EC 3.5.4.19
   H2O + Phosphoribosyl-AMP <=> phosphoribosylformiminoaicar-phosphate  (cytosol)
   Genes: hisE and hisI

5. N-(5'-Phospho-D-ribosylformimino)-5-amino-1- (5''-phospho-D-ribosyl)-4-imidazolecarboxamide ketol-isomerase, EC 5.3.1.16
   H+ + phosphoribosylformiminoaicar-phosphate <=> phosphoribulosylformimino-AICAR-phosphate  (cytosol)
   Genes: hisA

6. Imidazole-glycerol-3-phosphate synthase, EC 2.4.2.-, 4.1.3.-, 4.3.2.10
   L-Glutamine + phosphoribulosylformimino-AICAR-phosphate => L-Glutamate + 2 H+ + D-erythro-imidazol-glycerol-phosphate + AICAR  (cytosol)
   Genes: hisH and hisF

7. D-erythro-1-(Imidazol-4-yl)glycerol 3-phosphate hydro-lyase, EC 4.2.1.19
   D-erythro-imidazol-glycerol-phosphate => H2O + imidazole acetol-phosphate  (cytosol)
   Genes: hisB

8. Imidazole acetaldehyde:NAD+ oxidoreductase, EC 1.2.1.3
   H2O + NAD + Imidazole acetaldehyde => NADH + 2 H+ + 4-Imidazoleacetate  (cytosol)
   Genes: ABM4_RS04370

9. L-Histidinol-phosphate phosphohydrolase, EC 3.1.3.15
   H2O + L-histidinol-phosphate => Phosphate + L-Histidinol  (cytosol)

10. L-Histidinol:NAD+ oxidoreductase, EC 1.1.1.23
   NAD + L-Histidinol <=> NADH + H+ + L-Histidinal  (cytosol)
   Genes: hisD

11. L-Histidinal:NAD+ oxidoreductase, EC 1.1.1.23
   H2O + NAD + L-Histidinal => NADH + 2 H+ + L-Histidine  (cytosol)
   Genes: hisD

Subsystem: Histidine metabolism